AGORA2 Clostridium sphenoides JCM 1415: Heme synthesis
Organism: Clostridium sphenoides JCM 1415
5 reactions and 8 genes.

1. Coproporphyrinogen Oxidase (O2 Required), EC 1.3.3.3
   Coproporphyrinogen III + 2 proton + O2 → 2 Carbon dioxide + 2 Water + Protoporphyrinogen IX  (cytosol)
   Genes: BMX69_RS00175

2. glutamate-1-semialdehyde aminotransferase, EC 5.4.3.8
   L-Glutamate 1-semialdehyde ⇌ 5-Amino-4-oxopentanoate  (cytosol)
   Genes: BMX69_RS20920 or BMX69_RS13620

3. Porphobilinogen Synthase, EC 4.2.1.24
   2 5-Amino-4-oxopentanoate → 2 Water + proton + Porphobilinogen  (cytosol)
   Genes: BMX69_RS05345

4. Hydroxymethylbilane Synthase, EC 2.5.1.61, 4.3.1.8
   Water + 4 Porphobilinogen → Hydroxymethylbilane + 4 Ammonium  (cytosol)
   Genes: BMX69_RS20910 or BMX69_RS13635

5. Uroporphyrinogen-Iii Synthase, EC 4.2.1.75
   Hydroxymethylbilane → Water + Uroporphyrinogen III  (cytosol)
   Genes: BMX69_RS13630 or BMX69_RS20915

Genes: BMX69_RS00175, BMX69_RS20920, BMX69_RS13620, BMX69_RS20910, BMX69_RS13635, BMX69_RS05345, BMX69_RS13630, BMX69_RS20915